CTP biosynthesis via de novo pathway in Sulfurovum indicum

Class: Pyrimidine metabolism. Proteins placed by automatic annotation (unreviewed entries).

Sub-pathway: UDP from UMP (UMPK route)
Step 1 of 1: UMP kinase (EC 2.7.4.22). Genes: pyrH (IMZ28_03315, A0A7M1S5Z9)
  UMP + ATP = UDP + ADP [RHEA:24400]

Sub-pathway: CTP from UDP
Step 2 of 2: CTP synthase (glutamine hydrolyzing) (EC 6.3.4.2). Genes: pyrG (IMZ28_00015, A0A7M1S680)
  UTP + L-glutamine + ATP + H2O = CTP + L-glutamate + ADP + phosphate + 2 H(+) [RHEA:26426]
  UTP + NH4(+) + ATP = CTP + ADP + phosphate + 2 H(+) [RHEA:16597]
  L-glutamine + H2O = L-glutamate + NH4(+) [RHEA:15889]
